Organism: Simplicispira hankyongi. Proteins placed by automatic annotation (unreviewed entries).

Sub-pathway: FAD from FMN
Step 1 of 1: FAD synthase (EC 2.7.7.2); riboflavin kinase (EC 2.7.1.26). Genes: D3F03_06260 (A0A398CC94)
  FMN + ATP + H(+) = FAD + diphosphate [RHEA:17237]
  riboflavin + ATP = FMN + ADP + H(+) [RHEA:14357]

Pathway: FAD biosynthesis (cofactor biosynthesis) in Simplicispira hankyongi.
